# Glaesserella parasuis SH03

Carbohydrate-active enzymes of this genome, by CAZy family (locus or protein name [GenBank protein]).
Taxonomy ID: 738
Lineage: cellular organisms; Bacteria; Pseudomonadati; Pseudomonadota; Gammaproteobacteria; Pasteurellales; Pasteurellaceae; Glaesserella
Glycoside Hydrolases (GH) in 17 proteins; GlycosylTransferases (GT) in 25 proteins; Carbohydrate Esterases (CE) in 2 proteins; Carbohydrate-Binding Modules (CBM) in 5 proteins

GH2
  JL26_06380 [AIK17444.1]
GH3
  JL26_01905 [AIK16662.1]
GH23
  JL26_10820 (MltC) [AIK18185.1]
  JL26_00145 [AIK16365.1]
  JL26_04215 [AIK17052.1]
GH24
  JL26_00885 [AIK16492.1]
  JL26_03115 [AIK16876.1]
  JL26_01260 [AIK16553.1]
GH29
  JL26_09105 [AIK17904.1]
GH32
  JL26_00380 [AIK16403.1]
GH35
  JL26_05075 [AIK17206.1]
GH77
  JL26_04860 [AIK17166.1]
GH102
  JL26_03225 [AIK16896.1]
GH103
  JL26_02910 [AIK16845.1]
GHnc
  JL26_10195 [AIK18093.1]
GT2
  JL26_06580 [AIK17482.1]
  JL26_01770 [AIK16642.1]
  JL26_06575 [AIK17481.1]
  JL26_01940 [AIK16668.1]
GT4
  JL26_05880 [AIK17354.1]
  JL26_05860 [AIK17350.1]
GT5
  JL26_04585 (GlgA) [AIK17117.1]
GT8
  JL26_01935 [AIK16667.1]
GT9
  JL26_01730 [AIK16634.1]
  JL26_00845 [AIK16485.1]
  JL26_10990 [AIK18217.1]
GT19
  JL26_01675 (LpxB) [AIK16623.1]
GT25
  JL26_01930 [AIK16666.1]
GT26
  JL26_00605 [AIK16443.1]
GT28
  JL26_05465 (MurG) [AIK17277.1]
GT30
  JL26_08765 [AIK17850.1]
GT32
  JL26_00445 [AIK16413.1]
GT35
  JL26_05575 [AIK17298.1]
  JL26_02880 [AIK16840.1]
GT51
  JL26_00590 (MrcB) [AIK16441.1]
  JL26_04810 [AIK17157.1]
GT52
  JL26_05900 [AIK17357.1]
GT119
  JL26_05470 [AIK17278.1]
  JL26_11185 [AIK18253.1]
GT120
  JL26_00600 [AIK16442.1]
CE9
  JL26_07580 (NagA) [AIK17651.1]
CE11
  JL26_05435 (LpxC) [AIK17271.1]
CBM48+GH13
  JL26_04605 [AIK17121.1]
  JL26_04595 [AIK17119.1]
CBM50
  JL26_06605 [AIK17486.1]
  JL26_10235 [AIK18098.1]
  JL26_10240 [AIK18099.1]